Organism: Quercus lobata
Source: MapMan bin assignment (PLAZA 5.0)

Genes assigned to this bin (1):
- SNX1 (sorting nexin 1)

MapMan bin: Vesicle trafficking > endocytic trafficking > Retromer-mediated protein recycling > regulatory factor (SNX1)
Identifier: 22.4.2.2
Parent bin: Vesicle trafficking > endocytic trafficking > Retromer-mediated protein recycling
